methylmalonic acidemia pathway
Pan paniscus, Rat Genome Database Pathway Ontology annotations

An inherited condition resulting from alterations in the metabolic pathway whereby methylmalonyl-coenzyme A (CoA) is converted into succinyl-CoA.

Identifier: PW:0001810
Synonyms: methylmalonic acidemia disease pathway
Parent terms: is a inborn error of amino acid metabolism pathway
Child terms with annotated genes: methylmalonic aciduria, cobalamin-related pathway (19)
Evidence codes: ISO sequence orthology

Genes annotated directly: ISO from SMPDB (30):
AUH, HMGCL, PCCA, BCKDHB, HMGCS2, BCAT1, ACADS, MMUT, ACADSB, BCKDHA, HIBADH, MCCC1, MCCC2, ALDH6A1, OXCT1, PCCB, HSD17B10, HIBCH, ALDH2, ACAA2, DLD, DBT, ECHS1, IVD, AOX1,
ACAT1, ABAT, MCEE, ACAD8, ACADM

Further genes annotated to more specific terms (5):
ACACA, ACSS1, ACSS3, LDHAL6B, MLYCD
